Pathway: Purine metabolism - Sphingomonas hengshuiensis
KEGG pathway sphi00230
Organism: Sphingomonas hengshuiensis (Prokaryotes > Bacteria > Alphaproteobacteria > Sphingomonas)
The steps and any description are KEGG's general ones. This genome's genes are matched to them by orthology.
Class: Metabolism > Nucleotide metabolism

[De novo purine biosynthesis, PRPP + glutamine => IMP (module M00048, complete in this genome)]
Step 1: 5-Phospho-alpha-D-ribose 1-diphosphate + L-Glutamine => 5-Phosphoribosylamine. 5-Phosphoribosylamine + Diphosphate + L-Glutamate <=> L-Glutamine + 5-Phospho-alpha-D-ribose 1-diphosphate + H2O (R01072, EC 2.4.2.14). Catalysed by amidophosphoribosyltransferase: TS85_06765.
Step 2: 5-Phosphoribosylamine => 5'-Phosphoribosylglycinamide. ATP + 5-Phosphoribosylamine + Glycine <=> ADP + Orthophosphate + 5'-Phosphoribosylglycinamide (R04144, EC 6.3.4.13). Catalysed by phosphoribosylamine---glycine ligase: TS85_22260.
Step 3: 5'-Phosphoribosylglycinamide => 5'-Phosphoribosyl-N-formylglycinamide. 10-Formyltetrahydrofolate + 5'-Phosphoribosylglycinamide <=> Tetrahydrofolate + 5'-Phosphoribosyl-N-formylglycinamide (R04325, EC 2.1.2.2). Catalysed by phosphoribosylglycinamide formyltransferase 1: TS85_06970.
Step 4: 5'-Phosphoribosyl-N-formylglycinamide => 2-(Formamido)-N1-(5'-phosphoribosyl)acetamidine. ATP + 5'-Phosphoribosyl-N-formylglycinamide + L-Glutamine + H2O <=> ADP + Orthophosphate + 2-(Formamido)-N1-(5'-phosphoribosyl)acetamidine + L-Glutamate (R04463, EC 6.3.5.3). Catalysed by phosphoribosylformylglycinamidine synthase subunit PurS: TS85_07650; phosphoribosylformylglycinamidine synthase subunit PurQ / glutaminase: TS85_07655; phosphoribosylformylglycinamidine synthase subunit PurL: TS85_14665.
Step 5: 2-(Formamido)-N1-(5'-phosphoribosyl)acetamidine => Aminoimidazole ribotide. ATP + 2-(Formamido)-N1-(5'-phosphoribosyl)acetamidine <=> ADP + Orthophosphate + Aminoimidazole ribotide (R04208, EC 6.3.3.1). Catalysed by phosphoribosylformylglycinamidine cyclo-ligase: TS85_06975.
Step 6: Aminoimidazole ribotide => 5-Carboxyamino-1-(5-phospho-D-ribosyl)imidazole. ATP + Aminoimidazole ribotide + HCO3- <=> ADP + Orthophosphate + 5-Carboxyamino-1-(5-phospho-D-ribosyl)imidazole (R07404, EC 6.3.4.18). Catalysed by 5-(carboxyamino)imidazole ribonucleotide synthase: TS85_22205.
Step 7: 5-Carboxyamino-1-(5-phospho-D-ribosyl)imidazole <=> 1-(5-Phospho-D-ribosyl)-5-amino-4-imidazolecarboxylate (R07405, EC 5.4.99.18). Catalysed by 5-(carboxyamino)imidazole ribonucleotide mutase: purE (TS85_22200).
Step 8: 1-(5-Phospho-D-ribosyl)-5-amino-4-imidazolecarboxylate <=> 1-(5'-Phosphoribosyl)-5-amino-4-(N-succinocarboxamide)-imidazole. ATP + 1-(5-Phospho-D-ribosyl)-5-amino-4-imidazolecarboxylate + L-Aspartate <=> ADP + Orthophosphate + 1-(5'-Phosphoribosyl)-5-amino-4-(N-succinocarboxamide)-imidazole (R04591, EC 6.3.2.6). Catalysed by phosphoribosylaminoimidazole-succinocarboxamide synthase: TS85_07645.
Step 9: 1-(5'-Phosphoribosyl)-5-amino-4-(N-succinocarboxamide)-imidazole <=> 1-(5'-Phosphoribosyl)-5-amino-4-imidazolecarboxamide. 1-(5'-Phosphoribosyl)-5-amino-4-(N-succinocarboxamide)-imidazole <=> Fumarate + 1-(5'-Phosphoribosyl)-5-amino-4-imidazolecarboxamide (R04559, EC 4.3.2.2). Catalysed by adenylosuccinate lyase: TS85_03260.
Step 10: 1-(5'-Phosphoribosyl)-5-amino-4-imidazolecarboxamide => 1-(5'-Phosphoribosyl)-5-formamido-4-imidazolecarboxamide. 10-Formyltetrahydrofolate + 1-(5'-Phosphoribosyl)-5-amino-4-imidazolecarboxamide <=> Tetrahydrofolate + 1-(5'-Phosphoribosyl)-5-formamido-4-imidazolecarboxamide (R04560, EC 2.1.2.3). Catalysed by phosphoribosylaminoimidazolecarboxamide formyltransferase / IMP cyclohydrolase: purH (TS85_20305).
Step 11: 1-(5'-Phosphoribosyl)-5-formamido-4-imidazolecarboxamide <=> IMP. IMP + H2O <=> 1-(5'-Phosphoribosyl)-5-formamido-4-imidazolecarboxamide (R01127, EC 3.5.4.10). Catalysed by phosphoribosylaminoimidazolecarboxamide formyltransferase / IMP cyclohydrolase: purH.

[Adenine ribonucleotide degradation, AMP => Urate (module M00958, complete in this genome)]
Step 1: AMP => IMP. Reaction R00181. No gene is listed for this step.
Step 2: IMP => Inosine. IMP + H2O <=> Inosine + Orthophosphate (R01126, EC 3.1.3.5). Catalysed by 5'/3'-nucleotidase: TS85_09750.
Step 3: From the substrate of step 1: AMP => Adenosine. AMP + H2O <=> Adenosine + Orthophosphate (R00183, EC 3.1.3.5). Catalysed by 5'/3'-nucleotidase: TS85_09750.
Step 4: Adenosine => Inosine. Adenosine + H2O <=> Inosine + Ammonia (R01560, EC 3.5.4.4). Catalysed by purine-nucleoside/S-methyl-5'-thioadenosine phosphorylase / adenosine deaminase: TS85_22130.
Step 5: Inosine <=> Hypoxanthine. Inosine + Orthophosphate <=> Hypoxanthine + alpha-D-Ribose 1-phosphate (R01863, EC 2.4.2.1). Catalysed by purine-nucleoside/S-methyl-5'-thioadenosine phosphorylase / adenosine deaminase: TS85_22130.
Step 6: Hypoxanthine => Xanthine. Hypoxanthine + NAD+ + H2O <=> Xanthine + NADH + H+ (R01768, EC 1.17.1.4). Catalysed by xanthine dehydrogenase YagR molybdenum-binding subunit: TS85_08115; xanthine dehydrogenase small subunit: TS85_03635; xanthine dehydrogenase large subunit: TS85_03640; xanthine dehydrogenase YagT iron-sulfur-binding subunit: TS85_08105.
Step 7: Xanthine => Urate. Xanthine + NAD+ + H2O <=> Urate + NADH + H+ (R02103, EC 1.17.1.4). Catalysed by xanthine dehydrogenase YagR molybdenum-binding subunit: TS85_08115; xanthine dehydrogenase small subunit: TS85_03635; xanthine dehydrogenase large subunit: TS85_03640; xanthine dehydrogenase YagT iron-sulfur-binding subunit: TS85_08105.

[Guanine ribonucleotide biosynthesis, IMP => GDP,GTP (module M00050, complete in this genome)]
Step 1: IMP => Xanthosine 5'-phosphate. IMP + NAD+ + H2O <=> Xanthosine 5'-phosphate + NADH + H+ (R01130, EC 1.1.1.205). Catalysed by IMP dehydrogenase: TS85_09150.
Step 2: Xanthosine 5'-phosphate => GMP. ATP + Xanthosine 5'-phosphate + Ammonia <=> AMP + Diphosphate + GMP (R01230, EC 6.3.5.2). Catalysed by GMP synthase (glutamine-hydrolysing): guaA (TS85_15235). Alternatively: ATP + Xanthosine 5'-phosphate + L-Glutamine + H2O <=> AMP + Diphosphate + GMP + L-Glutamate (R01231, EC 6.3.5.2). Catalysed by GMP synthase (glutamine-hydrolysing): guaA.
Step 3: GMP <=> GDP. ATP + GMP <=> ADP + GDP (R00332, EC 2.7.4.8). Catalysed by guanylate kinase: TS85_00555.
Step 4: GDP <=> GTP. ATP + GDP <=> ADP + GTP (R00330, EC 2.7.4.6). Catalysed by nucleoside-diphosphate kinase: ndk (TS85_09105).

[Adenine ribonucleotide biosynthesis, IMP => ADP,ATP (module M00049, complete in this genome)]
Step 1: IMP => N6-(1,2-Dicarboxyethyl)-AMP. GTP + IMP + L-Aspartate <=> GDP + Orthophosphate + N6-(1,2-Dicarboxyethyl)-AMP (R01135, EC 6.3.4.4). Catalysed by adenylosuccinate synthase: TS85_18190, TS85_19035.
Step 2: N6-(1,2-Dicarboxyethyl)-AMP => AMP. N6-(1,2-Dicarboxyethyl)-AMP <=> Fumarate + AMP (R01083, EC 4.3.2.2). Catalysed by adenylosuccinate lyase: TS85_03260.
Step 3: AMP <=> ADP. ATP + AMP <=> 2 ADP (R00127, EC 2.7.4.3). Catalysed by adenylate kinase: TS85_15280.
Step 4: ADP <=> ATP. ATP + NDP <=> ADP + Nucleoside triphosphate (R00331, EC 2.7.4.6). Catalysed by nucleoside-diphosphate kinase: ndk.

[Deoxyribonucleotide biosynthesis, ADP/GDP/CDP/UDP => dATP/dGTP/dCTP/dUTP (module M00053, complete in this genome)]
Step 1: ADP => dADP. dADP + Thioredoxin disulfide + H2O <=> Thioredoxin + ADP (R02017, EC 1.17.4.1). Catalysed by ribonucleoside-diphosphate reductase alpha chain: TS85_22605; ribonucleoside-diphosphate reductase beta chain: TS85_22635.
Step 2: dADP <=> dATP. ATP + dADP <=> ADP + dATP (R01137, EC 2.7.4.6). Catalysed by nucleoside-diphosphate kinase: ndk.
Step 3: New starting compound: GDP => dGDP. dGDP + Thioredoxin disulfide + H2O <=> GDP + Thioredoxin (R02019, EC 1.17.4.1). Catalysed by ribonucleoside-diphosphate reductase alpha chain: TS85_22605; ribonucleoside-diphosphate reductase beta chain: TS85_22635.
Step 4: dGDP <=> dGTP. ATP + dGDP <=> ADP + dGTP (R01857, EC 2.7.4.6). Catalysed by nucleoside-diphosphate kinase: ndk.
Step 5: New starting compound: CDP => dCDP. dCDP + Thioredoxin disulfide + H2O <=> Thioredoxin + CDP (R02024, EC 1.17.4.1). Catalysed by ribonucleoside-diphosphate reductase alpha chain: TS85_22605; ribonucleoside-diphosphate reductase beta chain: TS85_22635.
Step 6: dCDP => dCTP. ATP + dCDP <=> ADP + dCTP (R02326, EC 2.7.4.6). Catalysed by nucleoside-diphosphate kinase: ndk.
Step 7: New starting compound: UDP => dUDP. dUDP + Thioredoxin disulfide + H2O <=> Thioredoxin + UDP (R02018, EC 1.17.4.1). Catalysed by ribonucleoside-diphosphate reductase alpha chain: TS85_22605; ribonucleoside-diphosphate reductase beta chain: TS85_22635.
Step 8: dUDP => dUTP. ATP + dUDP <=> ADP + dUTP (R02331, EC 2.7.4.6). Catalysed by nucleoside-diphosphate kinase: ndk.

[Guanine ribonucleotide degradation, GMP => Urate (module M00959, complete in this genome)]
Step 1: GMP => Guanosine. GMP + H2O <=> Guanosine + Orthophosphate (R01227, EC 3.1.3.5). Catalysed by 5'/3'-nucleotidase: TS85_09750.
Step 2: Guanosine <=> Guanine. Guanosine + Orthophosphate <=> Guanine + alpha-D-Ribose 1-phosphate (R02147, EC 2.4.2.1). Catalysed by purine-nucleoside/S-methyl-5'-thioadenosine phosphorylase / adenosine deaminase: TS85_22130.
Step 3: Guanine => Xanthine. Guanine + H2O <=> Xanthine + Ammonia (R01676, EC 3.5.4.3). Catalysed by guanine deaminase: TS85_03650.
Step 4: Xanthine => Urate. Reaction R02103 (TS85_08115, TS85_03635, TS85_03640, TS85_08105), as in step 7 of module M00958.

[Purine degradation, xanthine => urea (module M00546, partly present)]
Step 1: Xanthine => Urate. Reaction R02103 (TS85_08115, TS85_03635, TS85_03640, TS85_08105), as in step 7 of module M00958.
Step 2: Urate => 5-Hydroxyisourate. Urate + NADH + H+ + Oxygen <=> 5-Hydroxyisourate + NAD+ + H2O (R09514, EC 1.14.13.113). Catalysed by FAD-dependent urate hydroxylase: TS85_03625.
Step 3: 5-Hydroxyisourate => 5-Hydroxy-2-oxo-4-ureido-2,5-dihydro-1H-imidazole-5-carboxylate. 5-Hydroxyisourate + H2O <=> 5-Hydroxy-2-oxo-4-ureido-2,5-dihydro-1H-imidazole-5-carboxylate (R06601, EC 3.5.2.17). Catalysed by 5-hydroxyisourate hydrolase: TS85_03630.
Step 4: 5-Hydroxy-2-oxo-4-ureido-2,5-dihydro-1H-imidazole-5-carboxylate => (S)-Allantoin. 5-Hydroxy-2-oxo-4-ureido-2,5-dihydro-1H-imidazole-5-carboxylate <=> (S)-Allantoin + CO2 (R06604, EC 4.1.1.97). Catalysed by 2-oxo-4-hydroxy-4-carboxy-5-ureidoimidazoline decarboxylase: TS85_03620.
Step 5: (S)-Allantoin <=> Allantoate. (S)-Allantoin + H2O <=> Allantoate (R02425, EC 3.5.2.5). Catalysed by allantoinase: TS85_03610.
Step 6: Allantoate <=> Urea. Reaction R02422. No gene is listed for this step.

[Further reactions]
* D-Ribose 5-phosphate => 5-Phospho-alpha-D-ribose 1-diphosphate. ATP + D-Ribose 5-phosphate <=> AMP + 5-Phospho-alpha-D-ribose 1-diphosphate (R01049, EC 2.7.6.1). Catalysed by ribose-phosphate pyrophosphokinase: TS85_19820.
* 1-(5'-Phosphoribosyl)-5-amino-4-imidazolecarboxamide <=> 5-Amino-4-imidazolecarboxyamide. 1-(5'-Phosphoribosyl)-5-amino-4-imidazolecarboxamide + Diphosphate <=> 5-Amino-4-imidazolecarboxyamide + 5-Phospho-alpha-D-ribose 1-diphosphate (R04378, EC 2.4.2.7). Catalysed by adenine phosphoribosyltransferase: TS85_02375.
* AMP => Adenine. AMP + H2O <=> Adenine + D-Ribose 5-phosphate (R00182, EC 3.2.2.4). Catalysed by AMP nucleosidase: TS85_06350.
* Adenine => Hypoxanthine. Adenine + H2O <=> Hypoxanthine + Ammonia (R01244, EC 3.5.4.2). Catalysed by adenine deaminase: TS85_08700.
* dAMP <=> dADP. ATP + dAMP <=> ADP + dADP (R01547, EC 2.7.4.3). Catalysed by adenylate kinase: TS85_15280.
* dAMP <=> Deoxyadenosine. dAMP + H2O <=> Deoxyadenosine + Orthophosphate (R02088, EC 3.1.3.5). Catalysed by 5'/3'-nucleotidase: TS85_09750.
* AMP <=> Adenine. AMP + Diphosphate <=> Adenine + 5-Phospho-alpha-D-ribose 1-diphosphate (R00190, EC 2.4.2.7). Catalysed by adenine phosphoribosyltransferase: TS85_02375.
* Adenosine <=> Adenine. Adenosine + Orthophosphate <=> Adenine + alpha-D-Ribose 1-phosphate (R01561, EC 2.4.2.1). Catalysed by purine-nucleoside/S-methyl-5'-thioadenosine phosphorylase / adenosine deaminase: TS85_22130.
* Xanthosine 5'-phosphate => Xanthosine. Xanthosine 5'-phosphate + H2O <=> Xanthosine + Orthophosphate (R02719, EC 3.1.3.5). Catalysed by 5'/3'-nucleotidase: TS85_09750.
* Allantoate => (S)-Ureidoglycine. Allantoate + H2O <=> (S)-Ureidoglycine + Ammonia + CO2 (R02423, EC 3.5.3.9). Catalysed by allantoate deiminase: TS85_03600.
* Oxamate => Oxalate + Ammonia. Oxamate + H2O <=> Oxalate + Ammonia (R11617, EC 3.5.1.126). Catalysed by oxamate amidohydrolase: TS85_03595.
* (S)-Ureidoglycine => Glycine + Oxalureate. (S)-Ureidoglycine + Glyoxylate <=> Glycine + Oxalureate (R10908, EC 2.6.1.112). Catalysed by (S)-ureidoglycine---glyoxylate transaminase: TS85_03605.
* ATP => AMP. ATP + H2O <=> AMP + Diphosphate (R00087, EC 3.6.1.9). Catalysed by nucleoside triphosphate diphosphatase: mazG (TS85_07360).
* dGTP => dGMP. dGTP + H2O <=> dGMP + Diphosphate (R01855, EC 3.6.1.-). Catalysed by XTP/dITP diphosphohydrolase: TS85_16240.
* dGMP <=> Deoxyguanosine. dGMP + H2O <=> Deoxyguanosine + Orthophosphate (R01968, EC 3.1.3.5). Catalysed by 5'/3'-nucleotidase: TS85_09750.
* dGMP <=> dGDP. ATP + dGMP <=> ADP + dGDP (R02090, EC 2.7.4.8). Catalysed by guanylate kinase: TS85_00555.
* N6-Succino-2-amino-2'-deoxyadenylate => dZMP. N6-Succino-2-amino-2'-deoxyadenylate <=> dZMP + Fumarate (R12851, EC 4.3.2.2). Catalysed by adenylosuccinate lyase: TS85_03260.
* dZMP => dZDP. dZMP + ATP <=> dZDP + ADP (R12852, EC 2.7.4.8). Catalysed by guanylate kinase: TS85_00555.
* dZDP => dZTP. dZDP + ATP <=> dZTP + ADP (R12853, EC 2.7.4.6). Catalysed by nucleoside-diphosphate kinase: ndk.
* dGTP => Deoxyguanosine. dGTP + H2O <=> Deoxyguanosine + Triphosphate (R01856, EC 3.1.5.1). Catalysed by dGTPase: TS85_09990.
* GTP => GMP. GTP + H2O <=> GMP + Diphosphate (R00426, EC 3.6.1.9). Catalysed by nucleoside triphosphate diphosphatase: mazG.
* GTP => Guanosine 3'-diphosphate 5'-triphosphate. ATP + GTP <=> AMP + Guanosine 3'-diphosphate 5'-triphosphate (R00429, EC 2.7.6.5). Catalysed by GTP diphosphokinase / guanosine-3',5'-bis(diphosphate) 3'-diphosphatase: TS85_16635.
* Guanosine 3'-diphosphate 5'-triphosphate <=> Guanosine 3',5'-bis(diphosphate). Guanosine 3'-diphosphate 5'-triphosphate + H2O <=> Guanosine 3',5'-bis(diphosphate) + Orthophosphate (R03409, EC 3.6.1.11, 3.6.1.40). Catalysed by exopolyphosphatase / guanosine-5'-triphosphate,3'-diphosphate pyrophosphatase: TS85_06995, TS85_21105.
* Guanosine 3',5'-bis(diphosphate) <=> GDP. Guanosine 3',5'-bis(diphosphate) + H2O <=> GDP + Diphosphate (R00336, EC 3.1.7.2). Catalysed by GTP diphosphokinase / guanosine-3',5'-bis(diphosphate) 3'-diphosphatase: TS85_16635.
* IDP <=> ITP. ATP + IDP <=> ADP + ITP (R00722, EC 2.7.4.6). Catalysed by nucleoside-diphosphate kinase: ndk.
* ITP => IMP. ITP + H2O <=> IMP + Diphosphate (R00720, EC 3.6.1.66). Catalysed by XTP/dITP diphosphohydrolase: TS85_16240; nucleoside triphosphate diphosphatase: mazG.
* ADP-ribose => D-Ribose 5-phosphate. ADP-ribose + H2O <=> AMP + D-Ribose 5-phosphate (R01054, EC 3.6.1.13, 3.6.1.-). Catalysed by ADP-ribose diphosphatase: TS85_18005.
* XTP => Xanthosine 5'-phosphate. XTP + H2O <=> Xanthosine 5'-phosphate + Diphosphate (R02720, EC 3.6.1.66). Catalysed by XTP/dITP diphosphohydrolase: TS85_16240.
* dIDP <=> dITP. ATP + dIDP <=> ADP + dITP (R03530, EC 2.7.4.6). Catalysed by nucleoside-diphosphate kinase: ndk.
* dITP => 2'-Deoxyinosine 5'-phosphate. dITP + H2O <=> 2'-Deoxyinosine 5'-phosphate + Diphosphate (R03531, EC 3.6.1.66). Catalysed by XTP/dITP diphosphohydrolase: TS85_16240.
* 3'-AMP => Adenosine. 3'-AMP + H2O <=> Adenosine + Orthophosphate (R01562, EC 3.1.3.6). Catalysed by 5'/3'-nucleotidase: TS85_09750.
* Guanosine 3'-phosphate => Guanosine. Guanosine 3'-phosphate + H2O <=> Guanosine + Orthophosphate (R02148, EC 3.1.3.6). Catalysed by 5'/3'-nucleotidase: TS85_09750.
* Sulfate => Adenylyl sulfate. ATP + Sulfate <=> Diphosphate + Adenylyl sulfate (R00529, EC 2.7.7.4). Catalysed by bifunctional enzyme CysN/CysC: TS85_13705; sulfate adenylyltransferase subunit 2: TS85_13700.
* Adenylyl sulfate => 3'-Phosphoadenylyl sulfate. ATP + Adenylyl sulfate <=> ADP + 3'-Phosphoadenylyl sulfate (R00509, EC 2.7.1.25). Catalysed by bifunctional enzyme CysN/CysC: TS85_13705.

[Compounds on the reference map, across all species]
ATP; ADP; CO2; Ammonia; AMP; GDP; Glycine; DNA; GTP; RNA; Glyoxylate; 3'-Phosphoadenylyl sulfate; Adenosine 3',5'-bisphosphate; Sulfate; L-Glutamine; ITP; Urea; IDP; D-Ribose 5-phosphate; 5-Phospho-alpha-D-ribose 1-diphosphate; IMP; dATP; GMP; Adenine; Carbamoyl phosphate; dADP; Oxalate; Adenosine; Adenylyl sulfate; Guanine; Hypoxanthine; dGTP; HCO3-; Inosine; ADP-ribose; Deoxyguanosine; dAMP; dGDP; dGMP; Urate; Xanthine; Guanosine; Allantoate; Deoxyadenosine; 3',5'-Cyclic AMP; (S)-Ureidoglycolate; alpha-D-Ribose 1-phosphate; Xanthosine 5'-phosphate; XTP; Oxalureate; 3',5'-Cyclic GMP; Guanosine 3',5'-bis(diphosphate); P1,P4-Bis(5'-adenosyl)tetraphosphate; P1,P4-Bis(5'-guanosyl) tetraphosphate; dIDP; dITP; 3'-AMP; Oxamate; Xanthosine; (S)-Ureidoglycine; (R)(-)-Allantoin; (S)-Allantoin; 2',3'-Cyclic AMP; N-Formiminoglycine; 5-Phosphoribosylamine; Aminoimidazole ribotide; Adenosine tetraphosphate; Inosine 5'-tetraphosphate; N6-(1,2-Dicarboxyethyl)-AMP; 5'-Phosphoribosylglycinamide; 5-Amino-4-imidazolecarboxyamide; 5'-Phosphoribosyl-N-formylglycinamide; P1,P4-Bis(5'-xanthosyl) tetraphosphate; Guanosine 3'-diphosphate 5'-triphosphate; 2-(Formamido)-N1-(5'-phosphoribosyl)acetamidine; 1-(5'-Phosphoribosyl)-5-amino-4-imidazolecarboxamide; 1-(5'-Phosphoribosyl)-5-formamido-4-imidazolecarboxamide; 1-(5-Phospho-D-ribosyl)-5-amino-4-imidazolecarboxylate; 1-(5'-Phosphoribosyl)-5-amino-4-(N-succinocarboxamide)-imidazole; 5-Aminoimidazole; Deoxyinosine; Urate-3-ribonucleoside; 5-Ureido-4-imidazole carboxylate; 5-Amino-4-imidazole carboxylate; Acetyl adenylate; Guanosine 3'-phosphate; 2',3'-Cyclic GMP; Imidazolone; 2'-Deoxyinosine 5'-phosphate; P1,P3-Bis(5'-adenosyl) triphosphate; 5'-Benzoylphosphoadenosine; 5'-Butyrylphosphoinosine; 5-Hydroxyisourate; 5-Hydroxy-2-oxo-4-ureido-2,5-dihydro-1H-imidazole-5-carboxylate; 5-Carboxyamino-1-(5-phospho-D-ribosyl)imidazole; N6-Succino-2-amino-2'-deoxyadenylate; dZMP; dZDP; dZTP; 8-Hydroxyadenine; 2,8-Dihydroxyadenine

[Modules complete in this genome]
* De novo purine biosynthesis, PRPP + glutamine => IMP (M00048)
* Adenine ribonucleotide biosynthesis, IMP => ADP,ATP (M00049)
* Guanine ribonucleotide biosynthesis, IMP => GDP,GTP (M00050)
* Deoxyribonucleotide biosynthesis, ADP/GDP/CDP/UDP => dATP/dGTP/dCTP/dUTP (M00053)
* PRPP biosynthesis, ribose-5P => PRPP (M00005)
* Guanine ribonucleotide degradation, GMP => Urate (M00959)
* Adenine ribonucleotide degradation, AMP => Urate (M00958)

[Related pathways]
* Pentose phosphate pathway; Arginine biosynthesis; Alanine, aspartate and glutamate metabolism; Glycine, serine and threonine metabolism; Histidine metabolism; Glyoxylate and dicarboxylate metabolism; Thiamine metabolism; Riboflavin metabolism; Folate biosynthesis
